Organism: Takifugu bimaculatus. Proteins placed by automatic annotation (unreviewed entries).

Member: prostaglandin-E synthase (EC 5.3.99.3). Genes: fugu_004316 (A0A4Z2BD83)
  prostaglandin H2 = prostaglandin E2 [RHEA:12893]
  prostaglandin H2 = (12S)-hydroxy-(5Z,8E,10E)-heptadecatrienoate + malonaldehyde [RHEA:48644]
Member. Genes: fugu_003548 (A0A4Z2BA64), fugu_019298 (A0A4Z2BL52)
  (9Z,12Z)-octadecadienoate + AH2 + O2 = (13S)-hydroxy-(9Z,11E)-octadecadienoate + A + H2O [RHEA:75451]
  (9Z,12Z)-octadecadienoate + AH2 + O2 = (13R)-hydroxy-(9Z,11E)-octadecadienoate + A + H2O [RHEA:75455]
  (9Z,12Z)-octadecadienoate + AH2 + O2 = (9R)-hydroxy-(10E,12Z)-octadecadienoate + A + H2O [RHEA:75447]
  (9Z,12Z)-octadecadienoate + AH2 + O2 = (9S)-hydroxy-(10E,12Z)-octadecadienoate + A + H2O [RHEA:75459]
Member. Genes: fugu_006489 (A0A4Z2B9L2)
  (9Z,12Z)-octadecadienoate + AH2 + O2 = (13S)-hydroxy-(9Z,11E)-octadecadienoate + A + H2O [RHEA:75451]
  (9Z,12Z)-octadecadienoate + AH2 + O2 = (13R)-hydroxy-(9Z,11E)-octadecadienoate + A + H2O [RHEA:75455]
  (9Z,12Z)-octadecadienoate + AH2 + O2 = (9S)-hydroxy-(10E,12Z)-octadecadienoate + A + H2O [RHEA:75459]
  (9Z,12Z)-octadecadienoate + AH2 + O2 = (9R)-hydroxy-(10E,12Z)-octadecadienoate + A + H2O [RHEA:75447]

Pathway: prostaglandin biosynthesis (lipid metabolism) in Takifugu bimaculatus.
